A KEGG organism pathway
Organism: Pan troglodytes (chimpanzee) (Eukaryotes > Animals > Mammals > Primates)
The steps and any description are KEGG's general ones. This genome's genes are matched to them by orthology.

## Reaction sequence 1
1) L-Glutamate => 4-Aminobutanoate. L-Glutamate <=> 4-Aminobutanoate + CO2 (R00261, EC 4.1.1.15). Catalysed by glutamate decarboxylase: GAD2 (466026), GAD1 (468557).
2) 4-Aminobutanoate <=> Succinate semialdehyde. 4-Aminobutanoate + 2-Oxoglutarate <=> Succinate semialdehyde + L-Glutamate (R01648, EC 2.6.1.19). Catalysed by 4-aminobutyrate aminotransferase / (S)-3-amino-2-methylpropionate transaminase: ABAT (453903).
3) Succinate semialdehyde => Succinate. Succinate semialdehyde + NAD+ + H2O <=> Succinate + NADH + H+ (R00713, EC 1.2.1.24). Catalysed by succinate-semialdehyde dehydrogenase: ALDH5A1 (449515).

## Reaction sequence 2 (genes listed for only part of it)
1) Acetyl-CoA <=> Acetoacetyl-CoA. 2 Acetyl-CoA <=> CoA + Acetoacetyl-CoA (R00238, EC 2.3.1.9). Catalysed by acetyl-CoA C-acetyltransferase: ACAT1 (451528), ACAT2 (741276).
2) Acetoacetyl-CoA + Acetyl-CoA => (S)-3-Hydroxy-3-methylglutaryl-CoA. (S)-3-Hydroxy-3-methylglutaryl-CoA + CoA <=> Acetyl-CoA + H2O + Acetoacetyl-CoA (R01978, EC 2.3.3.10). Catalysed by hydroxymethylglutaryl-CoA synthase: HMGCS1 (461892), HMGCS2 (457169).
3) (S)-3-Hydroxy-3-methylglutaryl-CoA => Acetoacetate + Acetyl-CoA. (S)-3-Hydroxy-3-methylglutaryl-CoA <=> Acetyl-CoA + Acetoacetate (R01360, EC 4.1.3.4). Catalysed by hydroxymethylglutaryl-CoA lyase: HMGCL (456624), HMGCLL1 (742364).
4) Acetoacetate <=> (R)-3-Hydroxybutanoate. (R)-3-Hydroxybutanoate + NAD+ <=> Acetoacetate + NADH + H+ (R01361, EC 1.1.1.30). Catalysed by 3-hydroxybutyrate dehydrogenase: BDH1 (460970).
5) From the product of step 3: Acetoacetate => Acetone. Reaction R01366. No gene is listed for this step.

## Further reactions
* Acetoacetate <=> Acetoacetyl-CoA. Succinyl-CoA + Acetoacetate <=> Succinate + Acetoacetyl-CoA (R00410, EC 2.8.3.5). Catalysed by 3-oxoacid CoA-transferase: OXCT1 (737468), OXCT2 (456780), 112209812.
* Acetoacetate => Acetoacetyl-CoA. ATP + Acetoacetate + CoA <=> AMP + Diphosphate + Acetoacetyl-CoA (R01357, EC 6.2.1.16). Catalysed by acetoacetyl-CoA synthetase: AACS (452361).
* Butanoyl-CoA => Crotonoyl-CoA. Butanoyl-CoA + FAD <=> FADH2 + Crotonoyl-CoA (R01175, EC 1.3.8.1). Catalysed by butyryl-CoA dehydrogenase: ACADS (742921).
* Butanoic acid => Butanoyl-CoA. ATP + Butanoic acid + CoA <=> AMP + Diphosphate + Butanoyl-CoA (R01176, EC 6.2.1.2). Catalysed by medium-chain acyl-CoA synthetase: ACSM2B (467918), ACSM4 (451813), ACSM3 (742192), ACSM6 (741543), ACSM2A (453974), ACSM5 (107968805), 107973209; medium-chain acyl-CoA ligase / lipoate-activating enzyme: ACSM1 (101058263).
* Crotonoyl-CoA <=> (S)-3-Hydroxybutanoyl-CoA. (S)-3-Hydroxybutanoyl-CoA <=> Crotonoyl-CoA + H2O (R03026, EC 4.2.1.17). Catalysed by enoyl-CoA hydratase: ECHS1 (747936); enoyl-CoA hydratase / 3-hydroxyacyl-CoA dehydrogenase / 3,2-trans-enoyl-CoA isomerase: EHHADH (460996); enoyl-CoA hydratase / long-chain 3-hydroxyacyl-CoA dehydrogenase: HADHA (459079).
* (S)-3-Hydroxybutanoyl-CoA <=> Acetoacetyl-CoA. (S)-3-Hydroxybutanoyl-CoA + NAD+ <=> Acetoacetyl-CoA + NADH + H+ (R01975, EC 1.1.1.35). Catalysed by 3-hydroxyacyl-CoA dehydrogenase: HADH (461424); enoyl-CoA hydratase / 3-hydroxyacyl-CoA dehydrogenase / 3,2-trans-enoyl-CoA isomerase: EHHADH.
* 2-Oxoglutarate => 2-Hydroxyglutarate. 2-Hydroxyglutarate + FAD <=> 2-Oxoglutarate + FADH2 (R03534, EC 1.1.99.2). Catalysed by 2-hydroxyglutarate dehydrogenase: L2HGDH (452898).

The pathway described above: Butanoate metabolism - Pan troglodytes (chimpanzee)
KEGG pathway ptr00650
Class: Metabolism > Carbohydrate metabolism

## Modules complete in this genome
* GABA (gamma-Aminobutyrate) shunt (M00027)
